# Cytoskeleton organisation > microtubular network > microtubule Tubulin heterodimer formation > gamma-Tubulin Ring Complex (gamma-TuRC) > component GCP3

Organism: Daucus carota
Source: MapMan bin assignment (PLAZA 5.0)

Genes assigned to this bin (1):
- DCAR_013660

Identifier: 20.1.2.1.3
Parent bin: Cytoskeleton organisation > microtubular network > microtubule Tubulin heterodimer formation > gamma-Tubulin Ring Complex (gamma-TuRC)
